Riboflavin biosynthesis in Phaeovibrio sulfidiphilus

Class: Cofactor biosynthesis. Proteins placed by automatic annotation (unreviewed entries).

Sub-pathway: 2-hydroxy-3-oxobutyl phosphate from D-ribulose 5-phosphate
Step 1 of 1: 3,4-dihydroxy-2-butanone-4-phosphate synthase (EC 4.1.99.12). Genes: ribB (IHV25_04010, A0A8J6YPG2)
  D-ribulose 5-phosphate = (2S)-2-hydroxy-3-oxobutyl phosphate + formate + H(+) [RHEA:18457]

Sub-pathway: 5-amino-6-(D-ribitylamino)uracil from GTP
Step 1 of 4: GTP cyclohydrolase II (EC 3.5.4.25). Genes: ribA (IHV25_02745, A0A8J7CVQ3)
  GTP + 4 H2O = 2,5-diamino-6-hydroxy-4-(5-phosphoribosylamino)-pyrimidine + formate + 2 phosphate + 3 H(+) [RHEA:23704]
Step 2 of 4: diaminohydroxyphosphoribosylaminopyrimidine deaminase (EC 3.5.4.26); 5-amino-6-(5-phosphoribosylamino)uracil reductase (EC 1.1.1.193). Genes: ribD (IHV25_04000, A0A8J6YLW6)
  2,5-diamino-6-hydroxy-4-(5-phosphoribosylamino)-pyrimidine + H2O + H(+) = 5-amino-6-(5-phospho-D-ribosylamino)uracil + NH4(+) [RHEA:21868]
  5-amino-6-(5-phospho-D-ribitylamino)uracil + NADP(+) = 5-amino-6-(5-phospho-D-ribosylamino)uracil + NADPH + H(+) [RHEA:17845]

Sub-pathway: riboflavin from 2-hydroxy-3-oxobutyl phosphate and 5-amino-6-(D-ribitylamino)uracil
Step 1 of 2: 6,7-dimethyl-8-ribityllumazine synthase (EC 2.5.1.78). Genes: ribH (IHV25_04015, A0A8J6YYD8)
  (2S)-2-hydroxy-3-oxobutyl phosphate + 5-amino-6-(D-ribitylamino)uracil = 6,7-dimethyl-8-(1-D-ribityl)lumazine + phosphate + 2 H2O + H(+) [RHEA:26152]
